Pathway: Nonribosomal peptide structures - Bacillus tropicus
KEGG pathway btro01054
Organism: Bacillus tropicus (Prokaryotes > Bacteria > Bacilli > Bacillus)
Derived from the reference map by orthology, which does not show that the pathway is active here.
Only part of this genome's gene assignments is listed here.
Class: Metabolism > Metabolism of terpenoids and polyketides

[Genes]
FJR70_06085: amino acid racemase [K01779; EC 5.1.1.13]
FJR70_31185: amino acid racemase [K01779; EC 5.1.1.13]
